Organism: Actinomadura logoneensis. Proteins placed by automatic annotation (unreviewed entries).

Sub-pathway: 7,8-dihydroneopterin triphosphate from GTP
Step 1 of 1: GTP cyclohydrolase I (EC 3.5.4.16). Genes: folE (DZF91_36645, A0A372J9R3)
  GTP + H2O = 7,8-dihydroneopterin 3'-triphosphate + formate + H(+) [RHEA:17473]

Pathway: 7,8-dihydroneopterin triphosphate biosynthesis (cofactor biosynthesis) in Actinomadura logoneensis.
